Lipid metabolism > fatty acid biosynthesis > acetyl-CoA generation > plastidial pyruvate dehydrogenase complex > E1 pyruvate dehydrogenase subcomplex > subunit beta
Citrus clementina, MapMan bin assignment (PLAZA 5.0)

Identifier: 5.1.2.2.1.2
Parent bin: Lipid metabolism > fatty acid biosynthesis > acetyl-CoA generation > plastidial pyruvate dehydrogenase complex > E1 pyruvate dehydrogenase subcomplex

Genes assigned to this bin (1):
- LOC18050642 (pyruvate dehydrogenase E1 component subunit beta-3, chloroplastic)
